Regulon: SapurV1A.0256s0010 targets
Species: Salix purpurea
Database: PlantRegMap
Method: promoter scan with the factor's binding motif, no further support

Genes with the motif in their promoter (541):
SapurV1A.0948s0030, SapurV1A.2801s0010, SapurV1A.3079s0020, SapurV1A.0450s0020, SapurV1A.0031s0160, SapurV1A.0359s0330, SapurV1A.4879s0010, SapurV1A.1597s0040, SapurV1A.2554s0040, SapurV1A.8224s0010, SapurV1A.0010s1160, SapurV1A.0036s0530, SapurV1A.0275s0010, SapurV1A.2630s0020, SapurV1A.0143s0310, SapurV1A.0201s0040, SapurV1A.0024s0160, SapurV1A.0693s0100, SapurV1A.1558s0020, SapurV1A.0214s0080, SapurV1A.5433s0010, SapurV1A.0005s0300, SapurV1A.0871s0010, SapurV1A.2036s0050, SapurV1A.2352s0020,
SapurV1A.0104s0150, SapurV1A.0860s0110, SapurV1A.0044s0570, SapurV1A.0077s0270, SapurV1A.1622s0070, SapurV1A.0110s0360, SapurV1A.0885s0120, SapurV1A.0082s0190, SapurV1A.0123s0040, SapurV1A.3024s0010, SapurV1A.0006s1360, SapurV1A.0038s0520, SapurV1A.0149s0370, SapurV1A.0013s0580, SapurV1A.1070s0020, SapurV1A.0051s0340, SapurV1A.0722s0080, SapurV1A.0107s0210, SapurV1A.0365s0190, SapurV1A.0202s0280, SapurV1A.0086s0570, SapurV1A.0155s0030, SapurV1A.0051s0710, SapurV1A.0468s0260, SapurV1A.0300s0010,
SapurV1A.1070s0100, SapurV1A.0009s0780, SapurV1A.0171s0350, SapurV1A.0983s0060, SapurV1A.0905s0020, SapurV1A.0899s0190, SapurV1A.0017s0400, SapurV1A.0010s1230, SapurV1A.1249s0100, SapurV1A.0715s0110, SapurV1A.0317s0180, SapurV1A.1073s0020, SapurV1A.0885s0050, SapurV1A.0970s0030, SapurV1A.0058s0660, SapurV1A.2391s0020, SapurV1A.0709s0120, SapurV1A.0143s0190, SapurV1A.1397s0010, SapurV1A.0627s0010, SapurV1A.2222s0020, SapurV1A.1452s0020, SapurV1A.0773s0030, SapurV1A.0576s0010, SapurV1A.1098s0080,
SapurV1A.0058s0640, SapurV1A.1056s0050, SapurV1A.0168s0310, SapurV1A.0016s1010, SapurV1A.0053s0180, SapurV1A.0375s0150, SapurV1A.5075s0010, SapurV1A.0005s1330, SapurV1A.1396s0020, SapurV1A.0957s0100, SapurV1A.0445s0030, SapurV1A.1452s0040, SapurV1A.1785s0020, SapurV1A.0095s0190, SapurV1A.0206s0410, SapurV1A.1093s0110, SapurV1A.0237s0090, SapurV1A.0927s0090, SapurV1A.1472s0020, SapurV1A.2630s0010, SapurV1A.0532s0120, SapurV1A.0100s0210, SapurV1A.0025s0780, SapurV1A.0087s0220, SapurV1A.0218s0100,
SapurV1A.0970s0070, SapurV1A.0268s0260, SapurV1A.3213s0010, SapurV1A.0018s0270, SapurV1A.0336s0040, SapurV1A.0331s0170, SapurV1A.0450s0090, SapurV1A.0048s0650, SapurV1A.0227s0060, SapurV1A.0458s0150, SapurV1A.2733s0010, SapurV1A.5371s0010, SapurV1A.0420s0200, SapurV1A.0528s0010, SapurV1A.1429s0060, SapurV1A.4324s0010, SapurV1A.0811s0130, SapurV1A.0694s0050, SapurV1A.3396s0010, SapurV1A.0698s0050, SapurV1A.0020s0650, SapurV1A.1290s0120, SapurV1A.0722s0160, SapurV1A.0406s0060, SapurV1A.0919s0100,
SapurV1A.0117s0300, SapurV1A.0861s0150, SapurV1A.2075s0020, SapurV1A.0889s0010, SapurV1A.1595s0030, SapurV1A.0327s0200, SapurV1A.0035s0570, SapurV1A.0277s0050, SapurV1A.0949s0090, SapurV1A.0137s0150, SapurV1A.0158s0050, SapurV1A.0850s0030, SapurV1A.0703s0070, SapurV1A.0908s0020, SapurV1A.1765s0050, SapurV1A.1537s0010, SapurV1A.1098s0060, SapurV1A.0145s0020, SapurV1A.0508s0150, SapurV1A.0047s0410, SapurV1A.0620s0170, SapurV1A.0120s0390, SapurV1A.0072s0260, SapurV1A.0979s0080, SapurV1A.0188s0060,
SapurV1A.1204s0020, SapurV1A.0041s0790, SapurV1A.0001s1070, SapurV1A.0015s0460, SapurV1A.1458s0050, SapurV1A.2146s0010, SapurV1A.0213s0160, SapurV1A.1283s0020, SapurV1A.4007s0020, SapurV1A.1009s0040, SapurV1A.1492s0040, SapurV1A.1101s0040, SapurV1A.0920s0130, SapurV1A.0026s0340, SapurV1A.0018s0120, SapurV1A.0252s0130, SapurV1A.0086s0700, SapurV1A.0439s0170, SapurV1A.0359s0250, SapurV1A.0577s0110, SapurV1A.0233s0070, SapurV1A.0546s0030, SapurV1A.0574s0140, SapurV1A.0846s0140, SapurV1A.0018s0310,
SapurV1A.1606s0040, SapurV1A.2569s0030, SapurV1A.8116s0010, SapurV1A.0478s0050, SapurV1A.2662s0030, SapurV1A.0470s0010, SapurV1A.0068s0350, SapurV1A.0451s0220, SapurV1A.0322s0200, SapurV1A.0422s0150, SapurV1A.0247s0140, SapurV1A.1505s0070, SapurV1A.0221s0090, SapurV1A.1773s0020, SapurV1A.0019s0350, SapurV1A.1595s0040, SapurV1A.0009s0220, SapurV1A.0043s0670, SapurV1A.0062s0070, SapurV1A.1521s0020, SapurV1A.0822s0140, SapurV1A.4099s0020, SapurV1A.0358s0040, SapurV1A.1977s0030, SapurV1A.0471s0030,
SapurV1A.1453s0020, SapurV1A.1797s0010, SapurV1A.0924s0040, SapurV1A.0222s0020, SapurV1A.0044s0620, SapurV1A.0251s0270, SapurV1A.0525s0010, SapurV1A.0425s0270, SapurV1A.2036s0040, SapurV1A.0286s0180, SapurV1A.2073s0010, SapurV1A.0895s0020, SapurV1A.3208s0040, SapurV1A.0908s0010, SapurV1A.0850s0010, SapurV1A.0079s0060, SapurV1A.3762s0030, SapurV1A.0606s0150, SapurV1A.1514s0040, SapurV1A.0037s0490, SapurV1A.0367s0140, SapurV1A.0679s0020, SapurV1A.0351s0080, SapurV1A.0746s0020, SapurV1A.0051s0380,
SapurV1A.0183s0220, SapurV1A.0189s0190, SapurV1A.0044s0610, SapurV1A.0728s0160, SapurV1A.0080s0300, SapurV1A.1688s0020, SapurV1A.0230s0160, SapurV1A.0055s0170, SapurV1A.1190s0060, SapurV1A.1634s0030, SapurV1A.0735s0050, SapurV1A.1124s0070, SapurV1A.0345s0160, SapurV1A.0243s0420, SapurV1A.0089s0410, SapurV1A.0044s0560, SapurV1A.0182s0090, SapurV1A.0367s0170, SapurV1A.0579s0060, SapurV1A.0214s0180, SapurV1A.0305s0170, SapurV1A.0909s0150, SapurV1A.0010s1190, SapurV1A.0052s0730, SapurV1A.0698s0030,
SapurV1A.0365s0090, SapurV1A.0186s0110, SapurV1A.0367s0180, SapurV1A.3396s0020, SapurV1A.0975s0060, SapurV1A.0723s0070, SapurV1A.0149s0140, SapurV1A.0205s0360, SapurV1A.0751s0160, SapurV1A.1627s0020, SapurV1A.0229s0170, SapurV1A.1231s0040, SapurV1A.0642s0080, SapurV1A.1121s0050, SapurV1A.0016s0140, SapurV1A.0525s0130, SapurV1A.0896s0040, SapurV1A.3435s0010, SapurV1A.0106s0040, SapurV1A.0142s0350, SapurV1A.0064s0340, SapurV1A.0130s0190, SapurV1A.0401s0210, SapurV1A.0682s0150, SapurV1A.0149s0520,
SapurV1A.1637s0050, SapurV1A.0283s0300, SapurV1A.2826s0010, SapurV1A.0182s0160, SapurV1A.0699s0020, SapurV1A.1407s0010, SapurV1A.0024s0730, SapurV1A.1078s0160, SapurV1A.1034s0070, SapurV1A.0353s0210, SapurV1A.0376s0250, SapurV1A.0056s0330, SapurV1A.1637s0020, SapurV1A.0505s0150, SapurV1A.6502s0010, SapurV1A.1070s0110, SapurV1A.1895s0010, SapurV1A.0264s0440, SapurV1A.0608s0130, SapurV1A.0866s0080, SapurV1A.0406s0070, SapurV1A.0937s0070, SapurV1A.1324s0010, SapurV1A.0279s0090, SapurV1A.0508s0110,
SapurV1A.0238s0050, SapurV1A.1437s0010, SapurV1A.0255s0140, SapurV1A.0430s0240, SapurV1A.0929s0050, SapurV1A.3541s0020, SapurV1A.9120s0010, SapurV1A.1125s0010, SapurV1A.0234s0190, SapurV1A.0048s0240, SapurV1A.2129s0030, SapurV1A.1007s0030, SapurV1A.2008s0030, SapurV1A.0618s0110, SapurV1A.0237s0170, SapurV1A.0227s0110, SapurV1A.0076s0440, SapurV1A.0521s0050, SapurV1A.0021s0860, SapurV1A.1229s0040, SapurV1A.1781s0020, SapurV1A.0933s0130, SapurV1A.0355s0040, SapurV1A.1377s0010, SapurV1A.0090s0030,
SapurV1A.0635s0040, SapurV1A.3917s0010, SapurV1A.0013s1080, SapurV1A.0230s0180, SapurV1A.0973s0060, SapurV1A.0547s0020, SapurV1A.0685s0160, SapurV1A.2115s0010, SapurV1A.1220s0060, SapurV1A.1257s0080, SapurV1A.1121s0040, SapurV1A.4639s0020, SapurV1A.0036s1030, SapurV1A.0670s0210, SapurV1A.0803s0110, SapurV1A.0470s0020, SapurV1A.0032s0190, SapurV1A.0050s0330, SapurV1A.0267s0360, SapurV1A.0685s0020, SapurV1A.0057s0120, SapurV1A.0711s0100, SapurV1A.0623s0090, SapurV1A.0347s0230, SapurV1A.0186s0560,
SapurV1A.0957s0140, SapurV1A.2688s0010, SapurV1A.0983s0010, SapurV1A.1147s0050, SapurV1A.1167s0060, SapurV1A.0056s0100, SapurV1A.0206s0020, SapurV1A.1631s0030, SapurV1A.1879s0040, SapurV1A.0361s0110, SapurV1A.0229s0120, SapurV1A.0476s0190, SapurV1A.0214s0280, SapurV1A.2575s0010, SapurV1A.0363s0110, SapurV1A.2895s0020, SapurV1A.2171s0010, SapurV1A.0188s0040, SapurV1A.0637s0020, SapurV1A.0828s0010, SapurV1A.1191s0030, SapurV1A.1820s0060, SapurV1A.1795s0070, SapurV1A.0333s0100, SapurV1A.0044s0580,
SapurV1A.0535s0140, SapurV1A.0546s0110, SapurV1A.0533s0120, SapurV1A.0346s0100, SapurV1A.0085s0360, SapurV1A.0059s0150, SapurV1A.0007s0300, SapurV1A.0233s0220, SapurV1A.0320s0010, SapurV1A.0067s0110, SapurV1A.4772s0010, SapurV1A.3579s0010, SapurV1A.0162s0170, SapurV1A.6841s0010, SapurV1A.0361s0140, SapurV1A.0208s0130, SapurV1A.0185s0040, SapurV1A.1083s0040, SapurV1A.0836s0020, SapurV1A.1131s0020, SapurV1A.1249s0020, SapurV1A.1372s0030, SapurV1A.0025s0280, SapurV1A.1875s0030, SapurV1A.0187s0190,
SapurV1A.0021s0650, SapurV1A.0535s0020, SapurV1A.0379s0030, SapurV1A.0005s0770, SapurV1A.1034s0060, SapurV1A.0359s0110, SapurV1A.0021s0660, SapurV1A.0493s0280, SapurV1A.0251s0210, SapurV1A.0091s0310, SapurV1A.0470s0040, SapurV1A.0632s0140, SapurV1A.1347s0040, SapurV1A.0420s0130, SapurV1A.0848s0040, SapurV1A.0033s0350, SapurV1A.0214s0390, SapurV1A.0371s0300, SapurV1A.0781s0120, SapurV1A.0557s0060, SapurV1A.0081s0480, SapurV1A.0044s0270, SapurV1A.0233s0080, SapurV1A.0373s0120, SapurV1A.0894s0030,
SapurV1A.0004s0590, SapurV1A.0047s0470, SapurV1A.0618s0080, SapurV1A.0158s0160, SapurV1A.0167s0250, SapurV1A.0186s0450, SapurV1A.0885s0110, SapurV1A.0043s0710, SapurV1A.0001s2090, SapurV1A.0371s0350, SapurV1A.0546s0100, SapurV1A.2223s0010, SapurV1A.0282s0080, SapurV1A.0014s1280, SapurV1A.0009s1020, SapurV1A.0439s0210, SapurV1A.1190s0080, SapurV1A.0297s0150, SapurV1A.3762s0020, SapurV1A.3209s0030, SapurV1A.0005s0710, SapurV1A.0278s0230, SapurV1A.0180s0300, SapurV1A.1971s0020, SapurV1A.1733s0010,
SapurV1A.0090s0050, SapurV1A.0020s0160, SapurV1A.0097s0020, SapurV1A.0507s0040, SapurV1A.0002s1090, SapurV1A.0316s0160, SapurV1A.0094s0410, SapurV1A.0116s0150, SapurV1A.0070s0130, SapurV1A.2853s0010, SapurV1A.0411s0170, SapurV1A.0101s0310, SapurV1A.1444s0020, SapurV1A.3270s0020, SapurV1A.0028s0640, SapurV1A.0699s0270, SapurV1A.0167s0450, SapurV1A.0010s1170, SapurV1A.1413s0030, SapurV1A.3343s0010, SapurV1A.0101s0320, SapurV1A.1436s0050, SapurV1A.2208s0010, SapurV1A.3083s0010, SapurV1A.1220s0080,
SapurV1A.4391s0010, SapurV1A.0282s0150, SapurV1A.0024s0660, SapurV1A.0294s0070, SapurV1A.0470s0160, SapurV1A.3046s0010, SapurV1A.0574s0150, SapurV1A.0205s0370, SapurV1A.1707s0030, SapurV1A.0256s0100, SapurV1A.0622s0130, SapurV1A.1022s0070, SapurV1A.0928s0100, SapurV1A.0471s0080, SapurV1A.0051s0600, SapurV1A.0089s0040, SapurV1A.1231s0030, SapurV1A.0095s0200, SapurV1A.0544s0250, SapurV1A.0667s0070, SapurV1A.0559s0100, SapurV1A.0805s0140, SapurV1A.0251s0080, SapurV1A.0649s0070, SapurV1A.0167s0260,
SapurV1A.1560s0020, SapurV1A.0101s0450, SapurV1A.2694s0020, SapurV1A.5889s0010, SapurV1A.1819s0040, SapurV1A.1855s0010, SapurV1A.0052s0480, SapurV1A.1179s0010, SapurV1A.0026s0250, SapurV1A.0542s0080, SapurV1A.0119s0090, SapurV1A.0004s0580, SapurV1A.0448s0010, SapurV1A.0279s0230, SapurV1A.0055s0440, SapurV1A.0543s0050, SapurV1A.0191s0390, SapurV1A.0044s0630, SapurV1A.1464s0100, SapurV1A.0619s0090, SapurV1A.0459s0150, SapurV1A.0004s0970, SapurV1A.0411s0180, SapurV1A.1895s0020, SapurV1A.0041s0470,
SapurV1A.0013s0780, SapurV1A.0201s0050, SapurV1A.0977s0130, SapurV1A.0006s1330, SapurV1A.3126s0010, SapurV1A.0270s0060, SapurV1A.0398s0300, SapurV1A.0369s0120, SapurV1A.0553s0120, SapurV1A.0247s0100, SapurV1A.0606s0140, SapurV1A.0376s0120, SapurV1A.0304s0100, SapurV1A.0463s0040, SapurV1A.0441s0310, SapurV1A.0156s0020
